A KEGG organism pathway
Organism: Tardiphaga alba (Prokaryotes > Bacteria > Alphaproteobacteria > Tardiphaga)
Derived from the reference map by orthology, which does not show that the pathway is active here.

[Reactions]
- L-Tyrosine <=> 3-(4-Hydroxyphenyl)pyruvate. L-Tyrosine + 2-Oxoglutarate <=> 3-(4-Hydroxyphenyl)pyruvate + L-Glutamate (R00734, EC 2.6.1.1, 2.6.1.9). Catalysed by aspartate aminotransferase: RPMA_21840; histidinol-phosphate aminotransferase: RPMA_04050.
- Prephenate => 3-(4-Hydroxyphenyl)pyruvate. Prephenate + NAD+ <=> 3-(4-Hydroxyphenyl)pyruvate + CO2 + NADH + H+ (R01728, EC 1.3.1.12). Catalysed by cyclohexadieny/prephenate dehydrogenase: RPMA_04045.

This pathway is Novobiocin biosynthesis - Tardiphaga alba.
KEGG pathway talz00401
Class: Metabolism > Biosynthesis of other secondary metabolites
